Organism: Fusarium duplospermum. Proteins placed by automatic annotation (unreviewed entries).

Sub-pathway: xanthine from guanine
Step 1 of 1: guanine deaminase (EC 3.5.4.3). Genes: CEP54_000100 (A0A428R8Q9)
  guanine + H2O + H(+) = xanthine + NH4(+) [RHEA:14665]

Pathway: guanine degradation (purine metabolism) in Fusarium duplospermum.
